One subsystem of AGORA2 Prevotella conceptionensis 9403948, a genome-scale metabolic model of Prevotella conceptionensis 9403948, version 2.01: 9 reactions and 10 genes.
Reactions are grouped by the subsystem they have in other AGORA2 strains.

reaction | equation | compartment | EC | gene rule | PMID
D-Fructose 1-Phosphate D-Glyceraldehyde-3-Phosphate-Lyase | D-Fructose 1-phosphate <-> Dihydroxyacetone phosphate + D-Glyceraldehyde | cytoplasm | 4.1.2.13 | g.25401.CDS.1922 | -
Mannose-1-Phosphate Guanylyltransferase (GDP) | GDP + H+ + D-Mannose 1-phosphate -> GDP-alpha-D-mannose(2-) + phosphate | cytoplasm | 2.7.7.22 | g.25401.CDS.2618 or g.25401.CDS.2145 or g.25401.CDS.2145 or g.25401.CDS.2618 | -
GDP-D-Mannose Dehydratase | GDP-alpha-D-mannose(2-) -> GDP-4-dehydro-6-deoxy-alpha-D-mannose(2-) + H2O | cytoplasm | 4.2.1.47 | g.25401.CDS.2391 | -
GDP-L-Fucose Synthase | GDP-4-dehydro-6-deoxy-alpha-D-mannose(2-) + H+ + NADPH -> GDP-L-fucose(2-) + NADP+ | cytoplasm | 1.1.1.271 | g.25401.CDS.2444 | -
Alpha-galactosidase (EC 3.2.1.22) | H2O + mannotriose (beta-1,4) <-> D-Galactose + Melibiose | cytoplasm | 3.2.1.22 | g.25401.CDS.480 or g.25401.CDS.909 | -
Phosphomannomutase | D-Mannose 1-phosphate <-> D-Mannose 6-phosphate | cytoplasm | 5.4.2.8 | g.25401.CDS.1053 | -
Mannose-6-Phosphate Isomerase | D-Mannose 6-phosphate <-> D-Fructose 6-phosphate | cytoplasm | 5.3.1.8 | g.25401.CDS.3592 | -
xylose isomerase | D-glucose <-> D-Fructose | cytoplasm | 5.3.1.5 | g.25401.CDS.2733 | -
Hexokinase (D-Fructose:ATP) | ATP + D-Fructose -> ADP + D-Fructose 6-phosphate + H+ | cytoplasm | 2.7.1.1, 2.7.1.4 | - | -

Subsystem: Fructose and mannose metabolism